Organism: Humulus lupulus

Inferred computationally, by protein orthology, from the curated rice pathway; names of forms and residue numbers follow that pathway's proteins.

Steps (the source gives no order):

Step 1: Formation of L-Gln from L-Glu in cytosol
Inputs: NH3 + ATP + L-Glu
Outputs: ADP + L-Gln + Pi
Location: cytosol
Enzyme or catalyst: HUMLU_hap_000143F_016.g1.t1, glutamine synthetase activity (EC 6.3.1.2)
Where:
  L-Glu = L-glutamate(1-)
  L-Gln = L-glutamine zwitterion
Leads on, in another pathway, to: L-glutamine+2-oxaloglutarate+ 2 reduced ferredoxins->2 L-glutamate+2 oxidized ferredoxins; glutamate synthesis (NADH dependent) plastidic

Step 2: Formation of L-Gln from L-Glu in plastid
Inputs: ATP + L-Glu + NH3
Outputs: ADP + L-Gln + Pi
Location: plastid stroma
Enzyme or catalyst: Homologues of glutamate-ammonia ligase, glutamine synthetase activity (EC 6.3.1.2)
Where:
  Homologues of glutamate-ammonia ligase = any of HUMLU_hap_000407F_013.g2.t2, HUMLU_hap_000407F_008.g21.t1
Leads on, in another pathway, to: Conversion of L-Gln to L-Glu catalyzed by NADH-GOGAT; Conversion of L-Gln to L-Glu catalyzed by Fd-GOGAT

Members (3): HUMLU_hap_000143F_016.g1.t1, HUMLU_hap_000407F_008.g21.t1, HUMLU_hap_000407F_013.g2.t2

Pathway: Glutamine biosynthesis I
Plant Reactome R-HLH-1119293; GO: L-glutamine biosynthetic process (GO:1901704)

Part of: Amino acid biosynthesis